# Celf3
Organism: Rattus norvegicus (translated from human by orthology)
Evidence: text mining, prediction, high-throughput screens or automatic expansion of pathway diagrams; not curated as such by hand
Identifier: A0A8I6AGJ7

Text-mined or predicted regulation:
1. Transcription factors without a cited paper, each regulates transcription of Celf3: Egr1, Foxa1 [PAZAR, DoRothEA confidence D]